Organism: Homo sapiens

Components:
1. LY6D (Lymphocyte antigen 6D, UniProt Q14210)
2. MCOLN2 (Mucolipin-2, UniProt Q8IZK6)
3. MCOLN1 (Mucolipin-1, UniProt Q9GZU1)

hu.MAP: huMAP3_01319.1
Evidence: machine learning method evidence used in automatic assertion (ECO:0008004)

Complex: Predicted complex LY6D-MCOLN1-MCOLN2
Complex Portal accession: CPX-19043